Organism: Mus musculus (translated from human by orthology)

Regulation collected from pathway and interaction resources:
- Ptk2 (Focal adhesion kinase 1) inhibits [this gene product] [CA1, Cui2007, Wang; PMID 11369769, 15070900]
- Sh3kbp1 (SH3 domain-containing kinase-binding protein 1) inhibits [this gene product] [CA1, Cui2007, Wang; PMID 15070900]
- Signalling regulators without a cited paper, each activates [this gene product]: Rac2, Rhoa [Wang]
- Binding partners, no direction known: Actb [HINT, Wang; PMID 20383143]; Actn1 [HuRI, InnateDB; PMID 25416956]; Actn2 [HPRD, Lit-BM-17, SPIKE; PMID 10656685, 9675099, 16713569]; [this gene product] [HINT, HPRD, HuRI; PMID 15808860, 9675099]; Actn4 [HPRD, HuRI, InnateDB; PMID 10656685, 25416956]; Adora2a [HPRD, SPIKE; PMID 12837758]; Camk2a [CA1, Cui2007, Wang; PMID 11160423]; Cdc73 [SPIKE; PMID 18687124]; Dlg4 [CA1, Cui2007, Wang; PMID 9009191]; Grin2a [CA1, Cui2007, Wang; PMID 11246149, 12379661, 9009191, 9728925, 9952395]; Itgb1 [CA1, Cui2007, Wang; PMID 2116421]; Ncaph [CA1, Cui2007, Wang; PMID 11160423]; Pld2 [CA1, Cui2007, Wang; PMID 10801846]; Rph3a [CA1, Cui2007, Wang; PMID 8943213]; Traf1 [HuRI, InnateDB; PMID 25416956]

Target: Actn3
Identifier: O88990
Protein name: Alpha-actinin-3